Organism: Oryza minuta

Inferred computationally, by protein orthology, from the curated rice pathway; names of forms and residue numbers follow that pathway's proteins.

Steps (the source gives no order; links and order are inferred where one step's product is used by another):

Reaction 1: Conversion of spermine to spermidine
Inputs: SPN + O2 + H2O
Outputs: SPM + H2O2 + 3-aminopropionaldehyde
Compartment: cytosol
Enzyme or catalyst: Homologues of PAO6 [plasma membrane], spermine oxidase activity (EC 1.5.3.16)
Where:
  SPN = spermine(4+)
  SPM = spermidine(3+)
  3-aminopropionaldehyde = 3-aminopropanal
  Homologues of PAO6 = any of MiLcomp105819_c0_seq1, MiLcomp119973_c0_seq1
Next: step 2, step 3

Reaction 2: Conversion of 3-aminopropionaldehyde to beta-alanine
Inputs: 3-aminopropionaldehyde + NAD(P)+ + H2O
Outputs: b-Ala + NAD(P)H
Compartment: cytosol
Enzyme or catalyst: MiLcomp133514_c0_seq1, aldehyde dehydrogenase (NAD+) activity (EC 1.2.1.3)
Where:
  NAD(P)+ = any of NAD+, NADP+
  b-Ala = beta-alanine zwitterion
  NAD(P)H = any of NADH, NADPH

Reaction 3: Conversion of spermidine to 1,3-diaminopropane
Inputs: H2O + hydrogen acceptor + SPM
Outputs: hydrogen donor + 4-aminobutanal + 1,3-diaminopropane
Compartment: cytosol
Enzyme or catalyst: Homologues of PAO6 [plasma membrane], obsolete spermidine oxidase (propane-1,3-diamine-forming) activity (EC 1.5.3.14)
Where:
  1,3-diaminopropane = trimethylenediamine

Members (3): MiLcomp105819_c0_seq1, MiLcomp119973_c0_seq1, MiLcomp133514_c0_seq1

Name of the pathway: Beta-alanine biosynthesis I
Plant Reactome R-OMI-1119567; GO: beta-alanine biosynthetic process (GO:0019483)

Part of: Amino acid biosynthesis